A KEGG organism pathway
Organism: Butyricimonas virosa (Prokaryotes > Bacteria > Bacteroidota > Butyricimonas)
Projected from a reference pathway through KEGG orthologs, so not all of it need apply to this organism.

Reaction sequence 1:
1. Acetyl-CoA <=> Acetyl phosphate. Acetyl-CoA + Orthophosphate <=> CoA + Acetyl phosphate (R00230, EC 2.3.1.8). Catalysed by phosphate acetyltransferase: pta (I6J59_12605).
2. Acetyl phosphate <=> Acetate. ATP + Acetate <=> ADP + Acetyl phosphate (R00315, EC 2.7.2.1). Catalysed by acetate kinase: I6J59_12610.

Reaction sequence 2 (genes listed for only part of it):
1. Acetyl-CoA => Pyruvate. 2 Reduced ferredoxin + Acetyl-CoA + CO2 + 2 H+ <=> 2 Oxidized ferredoxin + Pyruvate + CoA (R01196, EC 1.2.7.1, 1.2.7.11). Catalysed by 2-oxoglutarate/2-oxoacid ferredoxin oxidoreductase subunit alpha: I6J59_06115, I6J59_06640; 2-oxoglutarate/2-oxoacid ferredoxin oxidoreductase subunit beta: I6J59_06120, I6J59_06635; pyruvate-ferredoxin/flavodoxin oxidoreductase: nifJ (I6J59_17360). Alternatively: Pyruvate + CoA + Oxidized flavodoxin <=> Acetyl-CoA + CO2 + Reduced flavodoxin (R10866, EC 1.2.8.1). Catalysed by pyruvate-ferredoxin/flavodoxin oxidoreductase: nifJ.
2. Pyruvate => Phosphoenolpyruvate. ATP + Pyruvate + Orthophosphate <=> AMP + Phosphoenolpyruvate + Diphosphate (R00206, EC 2.7.9.1). Catalysed by pyruvate, orthophosphate dikinase: I6J59_07245.
3. Phosphoenolpyruvate => Oxaloacetate. Reaction R00345. No gene is listed for this step.
  Alternative to steps 2-3: Pyruvate => Oxaloacetate. ATP + Pyruvate + HCO3- <=> ADP + Orthophosphate + Oxaloacetate (R00344, EC 6.4.1.1). Catalysed by pyruvate carboxylase subunit B: I6J59_14820.
4. Oxaloacetate => (S)-Malate. (S)-Malate + NAD+ <=> Oxaloacetate + NADH + H+ (R00342, EC 1.1.1.37). Catalysed by malate dehydrogenase: mdh (I6J59_06805).
5. (S)-Malate <=> Fumarate. (S)-Malate <=> Fumarate + H2O (R01082, EC 4.2.1.2). Catalysed by fumarate hydratase, class I: I6J59_14480.
6. Fumarate <=> Succinate. Quinone + Succinate <=> Hydroquinone + Fumarate (R02164, EC 1.3.5.1). Catalysed by succinate dehydrogenase flavoprotein subunit: I6J59_18245; succinate dehydrogenase iron-sulfur subunit: I6J59_18250; succinate dehydrogenase cytochrome b subunit: I6J59_18240.
7. Succinate => Succinyl-CoA. Reaction R00405. No gene is listed for this step.
8. Succinyl-CoA => 2-Oxoglutarate. 2 Reduced ferredoxin + Succinyl-CoA + CO2 + 2 H+ <=> 2 Oxidized ferredoxin + 2-Oxoglutarate + CoA (R01197, EC 1.2.7.11, 1.2.7.3). Catalysed by 2-oxoglutarate/2-oxoacid ferredoxin oxidoreductase subunit alpha: I6J59_06115, I6J59_06640; 2-oxoglutarate/2-oxoacid ferredoxin oxidoreductase subunit beta: I6J59_06120, I6J59_06635; 2-oxoglutarate ferredoxin oxidoreductase subunit delta: I6J59_06645; 2-oxoglutarate ferredoxin oxidoreductase subunit gamma: I6J59_06630.
9. 2-Oxoglutarate => Isocitrate. Reaction R00267. No gene is listed for this step.
10. Isocitrate => cis-Aconitate. Reaction R01900. No gene is listed for this step.
11. cis-Aconitate => Citrate. Reaction R01325. No gene is listed for this step.
12. Citrate => (3S)-Citryl-CoA. Reaction R01322. No gene is listed for this step.
13. (3S)-Citryl-CoA => Oxaloacetate + Acetyl-CoA. Reaction R00354. No gene is listed for this step.

Further reactions:
  (S)-Methylmalonyl-CoA => (R)-Methylmalonyl-CoA. (R)-Methylmalonyl-CoA <=> (S)-Methylmalonyl-CoA (R02765, EC 5.1.99.1). Catalysed by methylmalonyl-CoA/ethylmalonyl-CoA epimerase: mce (I6J59_15075).
  (R)-Methylmalonyl-CoA <=> Succinyl-CoA (R00833, EC 5.4.99.2). Catalysed by methylmalonyl-CoA mutase: scpA (I6J59_03585), mutA (I6J59_03590).
  4-Hydroxybutyryl-CoA => Crotonoyl-CoA. 4-Hydroxybutyryl-CoA <=> Crotonoyl-CoA + H2O (R10782, EC 4.2.1.120). Catalysed by 4-hydroxybutyryl-CoA dehydratase / vinylacetyl-CoA-Delta-isomerase: I6J59_04675.
  Acetoacetyl-CoA => Acetyl-CoA. 2 Acetyl-CoA <=> CoA + Acetoacetyl-CoA (R00238, EC 2.3.1.9). Catalysed by acetyl-CoA C-acetyltransferase: I6J59_05570.
  Formate + Tetrahydrofolate => 10-Formyltetrahydrofolate. Tetrahydrofolate + Formate + ATP <=> ADP + Orthophosphate + 10-Formyltetrahydrofolate (R00943, EC 6.3.4.3). Catalysed by formate--tetrahydrofolate ligase: I6J59_11770.
  10-Formyltetrahydrofolate => 5,10-Methenyltetrahydrofolate. 5,10-Methenyltetrahydrofolate + H2O <=> 10-Formyltetrahydrofolate + H+ (R01655, EC 3.5.4.9). Catalysed by methylenetetrahydrofolate dehydrogenase (NADP+) / methenyltetrahydrofolate cyclohydrolase: folD (I6J59_07270).
  5,10-Methenyltetrahydrofolate => 5,10-Methylenetetrahydrofolate. 5,10-Methylenetetrahydrofolate + NADP+ <=> 5,10-Methenyltetrahydrofolate + NADPH (R01220, EC 1.5.1.5). Catalysed by methylenetetrahydrofolate dehydrogenase (NADP+) / methenyltetrahydrofolate cyclohydrolase: folD.
  5,10-Methylenetetrahydrofolate => 5-Methyltetrahydrofolate. 5-Methyltetrahydrofolate + NAD+ <=> 5,10-Methylenetetrahydrofolate + NADH + H+ (R07168, EC 1.5.1.54). Catalysed by methylenetetrahydrofolate reductase (NADH): metF (I6J59_10570).

The pathway described above: Carbon fixation pathways in prokaryotes - Butyricimonas virosa
KEGG pathway bvir00720
Class: Metabolism > Energy metabolism

Carbon fixation is an important pathway for autotrophs living in various environments. Plants and cyanobacteria fix CO2 as organic compounds using solar energy mainly by the reductive pentose phosphate cycle (also called Calvin cycle, Calvin-Benson cycle, or Calvin-Benson-Bassham cycle). There are, at least, five additional carbon fixation pathways known to exist in autotrophic bacteria and archaea, which differ in reducing compounds, energy source, and oxygen sensitivity of enzymes. (i) The reductive citric acid cycle (Arnon-Buchanan cycle) is found in microaerophiles and anaerobes, such as green sulfur bacteria. In one complete turn of this cycle, four molecules of CO2 are fixed by the enzymes that are sensitive to oxygen, resulting in the production of one molecule of oxaloacetate, which is itself an intermediate of the cycle. (ii) The reductive acetyl-CoA pathway (Wood-Ljungdahl pathway) is found in strictly anaerobic bacteria and archaea (Proteobacteria, Planctomycetes, Spirochaetes, and Euryarchaeota), some of which are methane-forming. A bifunctional enzyme, carbon monoxide dehydrogenase/acetyl-CoA synthase, catalyzes the reactions from CO2 to CO and from CO2 to a methyl group, and then to generate acetyl-CoA. (iii) The 3-hydroxypropionate bicycle is found in some green non-sulphur bacteria of the family Chloroflexaceae. In one complete turn of this bicycle, three molecules of bicarbonate are converted into one molecule of pyruvate. In addition, this bicycle provides the secondary benefit of useful intermediates for biosynthesis: acetyl-CoA, glyoxylate, and succinyl-CoA. (iv) The hydroxypropionate-hydroxybutyrate cycle is found in aerobic Crenarchaeota, Acidianus, Metallosphaera, and Sulfolobales. Some of the intermediates and the carboxylation reactions are the same as in the 3-hydroxypropionate bicycle. One complete turn of this cycle generates two molecules of acetyl-CoA, one of which is reutilized in the the cycle and the other is removed for cell material biosynthesis. (v) The dicarboxylate-hydroxybutyrate cycle was named after its intermediates: succinate (a kind of dicarboxylate) and hydroxybutyrate. This cycle has been found only in Ignicoccus hospitals, a strictly anaerobic hyperthermophilic archaea. Recent genome study suggests that this cycle may exist in Desulfurococcales (to which Ignicoccus belongs) and Thermoproteales (a taxon close to the origin of archaea). The first half of the cycle, from acetyl-CoA to succinate-CoA, corresponds to the reductive citric acid cycle and the latter half of the cycle, from succinate-CoA to two molecules of acetyl-CoA, corresponds to the hydroxypropionate-hydroxybutyrate cycle.

Modules complete in this genome:
  Phosphate acetyltransferase-acetate kinase pathway, acetyl-CoA => acetate (M00579)
